# Glycolysis / Gluconeogenesis - Halomonas elongata
KEGG pathway hel00010
Organism: Halomonas elongata (Prokaryotes > Bacteria > other Gammaproteobacteria > Halomonas)
Derived from the reference map by orthology, which does not show that the pathway is active here.
Class: Metabolism > Carbohydrate metabolism

Glycolysis is the process of converting glucose into pyruvate and generating small amounts of ATP (energy) and NADH (reducing power). It is a central pathway that produces important precursor metabolites: six-carbon compounds of glucose-6P and fructose-6P and three-carbon compounds of glycerone-P, glyceraldehyde-3P, glycerate-3P, phosphoenolpyruvate, and pyruvate. Acetyl-CoA, another important precursor metabolite, is produced by oxidative decarboxylation of pyruvate. When the enzyme genes of this pathway are examined in completely sequenced genomes, the reaction steps of three-carbon compounds from glycerone-P to pyruvate form a conserved core module, which is found in almost all organisms and which sometimes contains operon structures in bacterial genomes. Gluconeogenesis is a synthesis pathway of glucose from noncarbohydrate precursors. It is essentially a reversal of glycolysis with minor variations of alternative paths.

Glycolysis (Embden-Meyerhof pathway), glucose => pyruvate (module M00001, complete in this genome):
(1) alpha-D-Glucose => alpha-D-Glucose 6-phosphate. ATP + alpha-D-Glucose <=> ADP + alpha-D-Glucose 6-phosphate (R01786, EC 2.7.1.2). Catalysed by glucokinase: glk (HELO_3629).
(2) alpha-D-Glucose 6-phosphate <=> D-Fructose 6-phosphate (R13199, EC 5.3.1.9). Catalysed by glucose-6-phosphate isomerase: pgi1 (HELO_4245), pgi2 (HELO_1718).
(3) D-Fructose 6-phosphate => D-Fructose 1,6-bisphosphate. ATP + D-Fructose 6-phosphate <=> ADP + D-Fructose 1,6-bisphosphate (R00756, EC 2.7.1.11). Catalysed by ATP-dependent phosphofructokinase / diphosphate-dependent phosphofructokinase: pfkA (HELO_2186).
(4) D-Fructose 1,6-bisphosphate <=> Glycerone phosphate + D-Glyceraldehyde 3-phosphate (R01068, EC 4.1.2.13). Catalysed by fructose-bisphosphate aldolase, class II: fbaA (HELO_1180); fructose-bisphosphate aldolase, class I: fbaB (HELO_1183).
(5) Glycerone phosphate <=> D-Glyceraldehyde 3-phosphate. D-Glyceraldehyde 3-phosphate <=> Glycerone phosphate (R01015, EC 5.3.1.1). Catalysed by triosephosphate isomerase (TIM): tpiA (HELO_4141).
(6) D-Glyceraldehyde 3-phosphate <=> 3-Phospho-D-glyceroyl phosphate. D-Glyceraldehyde 3-phosphate + Orthophosphate + NAD+ <=> 3-Phospho-D-glyceroyl phosphate + NADH + H+ (R01061, EC 1.2.1.12). Catalysed by glyceraldehyde 3-phosphate dehydrogenase (phosphorylating): gapA1 (HELO_4242), HELO_2214.
(7) 3-Phospho-D-glyceroyl phosphate <=> 3-Phospho-D-glycerate. ATP + 3-Phospho-D-glycerate <=> ADP + 3-Phospho-D-glyceroyl phosphate (R01512, EC 2.7.2.3). Catalysed by phosphoglycerate kinase: pgk (HELO_1181).
(8) 3-Phospho-D-glycerate <=> 2-Phospho-D-glycerate. 2-Phospho-D-glycerate <=> 3-Phospho-D-glycerate (R01518, EC 5.4.2.12). Catalysed by 2,3-bisphosphoglycerate-independent phosphoglycerate mutase: gpmI (HELO_1030).
(9) 2-Phospho-D-glycerate <=> Phosphoenolpyruvate. 2-Phospho-D-glycerate <=> Phosphoenolpyruvate + H2O (R00658, EC 4.2.1.11). Catalysed by enolase 1/2/3: eno (HELO_3749).
(10) Phosphoenolpyruvate => Pyruvate. ATP + Pyruvate <=> ADP + Phosphoenolpyruvate (R00200, EC 2.7.1.40). Catalysed by pyruvate kinase: pykA1 (HELO_4243), pykA2 (HELO_1605).

Pyruvate oxidation, pyruvate => acetyl-CoA (module M00307, complete in this genome):
(1) Pyruvate + Thiamin diphosphate => 2-(alpha-Hydroxyethyl)thiamine diphosphate. Pyruvate + Thiamin diphosphate <=> 2-(alpha-Hydroxyethyl)thiamine diphosphate + CO2 (R00014, EC 1.2.4.1). Catalysed by pyruvate dehydrogenase E1 component: aceE (HELO_3572).
(2) 2-(alpha-Hydroxyethyl)thiamine diphosphate + Enzyme N6-(lipoyl)lysine <=> [Dihydrolipoyllysine-residue acetyltransferase] S-acetyldihydrolipoyllysine + Thiamin diphosphate (R03270, EC 1.2.4.1). Catalysed by pyruvate dehydrogenase E1 component: aceE.
(3) [Dihydrolipoyllysine-residue acetyltransferase] S-acetyldihydrolipoyllysine <=> Acetyl-CoA + Enzyme N6-(dihydrolipoyl)lysine. Acetyl-CoA + Enzyme N6-(dihydrolipoyl)lysine <=> CoA + [Dihydrolipoyllysine-residue acetyltransferase] S-acetyldihydrolipoyllysine (R02569, EC 2.3.1.12). Catalysed by pyruvate dehydrogenase E2 component (dihydrolipoyllysine-residue acetyltransferase): aceF (HELO_3571).
- Alternative to steps 1-3: Pyruvate => Acetyl-CoA. Pyruvate + CoA + NAD+ <=> Acetyl-CoA + CO2 + NADH + H+ (R00209, EC 1.2.1.104). Catalysed by pyruvate dehydrogenase E1 component: aceE; dihydrolipoyl dehydrogenase: lpd (HELO_3110); pyruvate dehydrogenase E2 component (dihydrolipoyllysine-residue acetyltransferase): aceF.
(4) Enzyme N6-(dihydrolipoyl)lysine <=> Enzyme N6-(lipoyl)lysine. Enzyme N6-(dihydrolipoyl)lysine + NAD+ <=> Enzyme N6-(lipoyl)lysine + NADH + H+ (R07618, EC 1.8.1.4). Catalysed by dihydrolipoyl dehydrogenase: lpd.

Further reactions:
- Oxaloacetate => Phosphoenolpyruvate. ATP + Oxaloacetate <=> ADP + Phosphoenolpyruvate + CO2 (R00341, EC 4.1.1.49). Catalysed by phosphoenolpyruvate carboxykinase (ATP): pckA (HELO_1685).
- alpha-D-Glucose <=> beta-D-Glucose (R01602, EC 5.1.3.3). Catalysed by aldose 1-epimerase: galM (HELO_2794).
- beta-D-Glucose => beta-D-Glucose 6-phosphate. ATP + beta-D-Glucose <=> ADP + beta-D-Glucose 6-phosphate (R01600, EC 2.7.1.2). Catalysed by glucokinase: glk.
- alpha-D-Glucose 6-phosphate <=> beta-D-Glucose 6-phosphate (R02739, EC 5.1.3.15, 5.3.1.9). Catalysed by glucose-6-phosphate 1-epimerase: HELO_3630; glucose-6-phosphate isomerase: pgi1, pgi2.
- alpha-D-Glucose 6-phosphate <=> beta-D-Fructose 6-phosphate (R02740, EC 5.3.1.9). Catalysed by glucose-6-phosphate isomerase: pgi1, pgi2.
- D-Fructose 6-phosphate <=> D-Fructose 1,6-bisphosphate. Diphosphate + D-Fructose 6-phosphate <=> Orthophosphate + D-Fructose 1,6-bisphosphate (R00764, EC 2.7.1.90). Catalysed by ATP-dependent phosphofructokinase / diphosphate-dependent phosphofructokinase: pfkA.
- Pyruvate <=> Phosphoenolpyruvate. ATP + Pyruvate + H2O <=> AMP + Phosphoenolpyruvate + Orthophosphate (R00199, EC 2.7.9.2). Catalysed by pyruvate, water dikinase: ppsA (HELO_2433).
- Acetate => Acetyl-CoA. ATP + Acetate + CoA <=> AMP + Diphosphate + Acetyl-CoA (R00235, EC 6.2.1.1). Catalysed by acetyl-CoA synthetase: HELO_2142, acsA (HELO_3563).
- Acetaldehyde <=> Acetate. Acetaldehyde + NADP+ + H2O <=> Acetate + NADPH + H+ (R00711, EC 1.2.1.-). Catalysed by aldehyde dehydrogenase: acoD (HELO_2817).
- Ethanol <=> Acetaldehyde. Ethanol + NADP+ <=> Acetaldehyde + NADPH + H+ (R00746, EC 1.1.1.2). Catalysed by alcohol dehydrogenase (NADP+): HELO_2895.
- Ethanol <=> Acetaldehyde. Ethanol + NAD+ <=> Acetaldehyde + NADH + H+ (R00754, EC 1.1.1.1). Catalysed by S-(hydroxymethyl)glutathione dehydrogenase / alcohol dehydrogenase: frmA (HELO_3466); alcohol dehydrogenase, propanol-preferring: adh2 (HELO_2818).
- D-Glucose 1-phosphate <=> alpha-D-Glucose 6-phosphate (R00959, EC 5.4.2.2). Catalysed by phosphomannomutase / phosphoglucomutase: algC (HELO_3829).

Modules complete in this genome:
- Glycolysis, core module involving three-carbon compounds (M00002)
- Glycolysis (Embden-Meyerhof pathway), glucose => pyruvate (M00001)
- Pyruvate oxidation, pyruvate => acetyl-CoA (M00307)
